# 4-Aminobutanoate Degradation I (PW366777)

Organism: Vibrio fluvialis PG41
Category: Metabolic
Propagated by homology from PW002068

## Description
Putrescine is an organic chemical produced when amino acids are broken down in organsisms, both living and dead. It can be used as a carbon and nitrogen source in E. coli, and is broken down into gamma-aminobutyric acid (GABA). In this pathway, GABA from putrescine degradation reacts with oxoglutaric acid in a reversible reaction catalyzed by 4-aminobutyrate aminotransferase. This reaction forms succinic acid semialdehyde, as well as L-glutamic acid as a byproduct. Succinic acid semialdehyde is then converted to succinic acid in a reaction catalyzed by succinate-semialdehyde dehydrogenase, using NAD as a cofactor. Succinic acid can then be used by the bacteria in the TCA cycle.

## Proteins
Betaine aldehyde dehydrogenase; Aminotransferase

## Genes in the diagram
betB, argD

## Compounds and other labels in the diagram
Hydrogen Ion; L-Glutamic acid; NAD; NADH; Oxoglutaric acid; Putrescine; Succinic acid; Succinic acid semialdehyde; Water; γ-Aminobutyric acid